One subsystem of SRR22360831_bin.6 (ParkinsonLab/Chicken_microbiome), a genome-scale metabolic model of Candidatus Gallimonas intestinigallinarum: 3 reactions and 1 gene.

- UroporphyrinogenIII + 2 S-Adenosyl-L-methionine <=> H+ + 2 S-Adenosyl-homocysteine + Precorrin 2 in the cytosol. S-Adenosyl-L-methionine:uroporphyrin-III C-methyltransferase (EC 2.1.1.107), encoded by k141_59869_2072_3490.
- UroporphyrinogenIII + S-Adenosyl-L-methionine <=> H+ + S-Adenosyl-homocysteine + Precorrin 1 in the cytosol. S-adenosyl-L-methionine:uroporphyrinogen-III C-methyltransferase (EC 2.1.1.107), encoded by k141_59869_2072_3490.
- S-Adenosyl-L-methionine + Precorrin 1 <=> S-Adenosyl-homocysteine + Precorrin 2 in the cytosol. S-adenosyl-L-methionine:precorrin-1 C-methyltransferase (EC 2.1.1.107), encoded by k141_59869_2072_3490.

Subsystem: cob(II)yrinate a,c-diamide biosynthesis I (early cobalt insertion)